# Phosphonate and phosphinate metabolism - Bordetella avium
KEGG pathway bav00440
Organism: Bordetella avium (Prokaryotes > Bacteria > Betaproteobacteria > Bordetella)
Genes are placed on KEGG's reference pathway by orthology. The organism may not use every step.
Class: Metabolism > Metabolism of other amino acids

Natural products containing carbon-phosphorous bonds, so-called C-P compounds, are derivatives of phosphonate and phosphinate with substitution of alkyl group for hydrogen of phosphorus-hydrogen bonds. C-P compounds have been found in many organisms, but only protists and bacteria, mostly Actinobacteria, have biosynthetic capacity. A common reaction in the biosynthetic pathway is C-P bond forming reaction from phosphoenolpyruvate (PEP) to phosphonopyruvate (PnPy) catalyzed by PEP phosphomutase. 2-Aminoethylphosphonate (AEP) is the most abundant C-P compound in the natural world. AEP derivatives include phosphonoprotein, phosphonoglycan, and phosphonolipid. Other known C-P compounds are bioactive substances used in medicine (antibiotics) and agriculture (herbicide) such as fosfomycin, FR-33289, rhizocticin, and bialaphos.

Reactions:
- Phosphonoacetaldehyde => Acetaldehyde. Phosphonoacetaldehyde + H2O <=> Acetaldehyde + Orthophosphate (R00747, EC 3.11.1.1). Catalysed by phosphonoacetaldehyde hydrolase: phnX (BAV1192).
- N-Monomethyl-2-aminoethylphosphonate => Phosphonoacetaldehyde. N-Monomethyl-2-aminoethylphosphonate + Oxygen + H2O <=> Phosphonoacetaldehyde + Methylamine + Hydrogen peroxide (R13384, EC 1.5.3.27). Catalysed by 2-(methylaminoethyl)phosphonate oxidase: BAV1194.
- 2-Aminoethylphosphonate => Phosphonoacetaldehyde. 2-Aminoethylphosphonate + Oxygen + H2O <=> Phosphonoacetaldehyde + Ammonia + Hydrogen peroxide (R13389, EC 1.5.3.27). Catalysed by 2-(methylaminoethyl)phosphonate oxidase: BAV1194.

Compounds on the reference map, across all species:
Pyruvate; Acetate; Glycine; Formate; Phosphoenolpyruvate; Acetaldehyde; D-Ribose 5-phosphate; D-Ribose 1,5-bisphosphate; Methane; 3-Phosphonopyruvate; Phosphonoacetaldehyde; 2-Aminoethylphosphonate; L-Phosphinothricin; 2-Amino-3-phosphonopropanoate; CMP-2-aminoethylphosphonate; CMP-N-trimethyl-2-aminoethylphosphonate; Diacylglyceryl-2-aminoethylphosphonate; Diacylglyceryl-N-trimethyl-2-aminoethylphosphonate; Lipophosphonoglycan; (2-Amino-1-hydroxyethyl)phosphonate; N-Monomethyl-2-aminoethylphosphonate; N-Dimethyl-2-aminoethylphosphonate; Ceramide 2-aminoethylphosphonate; Phosphonoacetate; Ciliatocholate; 1-Carboxyvinyl carboxyphosphonate; 3-(Hydrohydroxyphosphoryl)pyruvate; 2-Hydroxyethylphosphonate; Hydroxymethylphosphonate; Phosphonoformate; Bialaphos; N-Trimethyl-2-aminoethylphosphonate; Rhizocticin B; 2-Oxo-4-phosphonobutanoate; FR 900098; Formylphosphonate; Rhizocticin A; Phosphonoformyl-CMP; 2-Phosphinomethylmalate; Deamino-alpha-keto-demethylphosphinothricin; N-Acetyldemethylphosphinothricin; N-Acetyldemethylphosphinothricin tripeptide; N-Acetylbialaphos; N-Acetylphosphinothricin; Rhizocticin C; Rhizocticin D; Demethylphosphinothricin; Methylphosphonate; alpha-D-Ribose 1-methylphosphonate 5-triphosphate; alpha-D-Ribose 1-methylphosphonate 5-phosphate; alpha-D-Ribose 1,2-cyclic phosphate 5-phosphate; D-Ribose 2,5-bisphosphate; 3-Phosphinomethylmalate; 2-Acetamidoethylphosphonate; N-Ethylacetamide; (R)-2-(Phosphonomethyl)malate; (1R)-(2-Amino-1-hydroxyethyl)phosphonate

Related pathways:
- Glycolysis / Gluconeogenesis; Pentose phosphate pathway; Glycine, serine and threonine metabolism
